A KEGG organism pathway
Organism: Deinococcus sonorensis (Prokaryotes > Bacteria > Deinococcota > Deinococcus)
Projected from a reference pathway through KEGG orthologs, so not all of it need apply to this organism.
Only part of this genome's gene assignments is listed here.

[Reactions]
* 2,5-Dichloro-carboxymethylenebut-2-en-4-olide => 2,5-Dichloro-4-oxohex-2-enedioate. 2,5-Dichloro-carboxymethylenebut-2-en-4-olide + H2O <=> 2,5-Dichloro-4-oxohex-2-enedioate (R06835, EC 3.1.1.45). Catalysed by carboxymethylenebutenolidase: ABOD76_13290.
* cis-2-Chloro-4-carboxymethylenebut-2-en-1,4-olide => 2-Chloromaleylacetate. cis-2-Chloro-4-carboxymethylenebut-2-en-1,4-olide + H2O <=> 2-Chloromaleylacetate (R05511, EC 3.1.1.45). Catalysed by carboxymethylenebutenolidase: ABOD76_13290.
* trans-4-Carboxymethylenebut-2-en-4-olide => 2-Maleylacetate. trans-4-Carboxymethylenebut-2-en-4-olide + H2O <=> 2-Maleylacetate (R06838, EC 3.1.1.45). Catalysed by carboxymethylenebutenolidase: ABOD76_13290.
* cis-4-Carboxymethylenebut-2-en-4-olide => 2-Maleylacetate. cis-4-Carboxymethylenebut-2-en-4-olide + H2O <=> 2-Maleylacetate (R03893, EC 3.1.1.45). Catalysed by carboxymethylenebutenolidase: ABOD76_13290.
* Protoanemonin => cis-Acetylacrylate. Protoanemonin + H2O <=> cis-Acetylacrylate (R05510, EC 3.1.1.45). Catalysed by carboxymethylenebutenolidase: ABOD76_13290.
* 4-Chlorocatechol => 5-Chloro-2-hydroxymuconic semialdehyde. 4-Chlorocatechol + Oxygen <=> 5-Chloro-2-hydroxymuconic semialdehyde (R05406, EC 1.13.11.2). Catalysed by catechol 2,3-dioxygenase: ABOD76_07995.
* 2,3,5-Trichlorodienelactone => 2,3,5-Trichloromaleylacetate. 2,3,5-Trichlorodienelactone + H2O <=> 2,3,5-Trichloromaleylacetate (R09136, EC 3.1.1.45). Catalysed by carboxymethylenebutenolidase: ABOD76_13290.

Name of this pathway: Chlorocyclohexane and chlorobenzene degradation - Deinococcus sonorensis
KEGG pathway dsc00361
Class: Metabolism > Xenobiotics biodegradation and metabolism
